One subsystem of Gut microbiome atlas model msp_0165, a genome-scale metabolic model of unclassified Lachnospiraceae (metagenomic species pangenome msp_0165): 5 reactions.
The model file names no subsystems; reactions are grouped by the subsystem or pathway that their identifiers have in BiGG, VMH, KEGG or MetaCyc, so a group may be only a fragment of its pathway.

1. L-Lysine 2,3-aminomutase, EC 5.4.3.2
   L-Lysine <=> L-beta-Lysine  (cytosol)

2. L-Lysine carboxy-lyase, EC 4.1.1.18
   L-Lysine + H+ => CO2 + Cadaverine  (cytosol)

3. Butanoyl-CoA:acetoacetate CoA-transferase, EC 2.8.3.9
   Butyryl-CoA + Acetoacetate <=> Butyrate + Acetoacetyl-CoA  (cytosol)

4. 4-Trimethylammoniobutanal:NAD+ 1-oxidoreductase, EC 1.2.1.3, 1.2.1.47
   H2O + NAD + 4-Trimethylammoniobutanal => NADH + 2 H+ + gamma-butyrobetaine  (cytosol)

5. 5,10-Methylenetetrahydrofolate:glycine hydroxymethyltransferase, EC 2.1.2.1, 4.1.2.-
   Glycine + 4-Trimethylammoniobutanal <=> 3-Hydroxy-N6,N6,N6-trimethyl-L-lysine  (cytosol)

Subsystem: Lysine degradation